Peptidoglycan biosynthesis in Xylanimonas protaetiae

Class: Cell wall biogenesis. Proteins placed by automatic annotation (unreviewed entries).

Member: D-alanine--D-alanine ligase (EC 6.3.2.4). Genes: ddl (ET471_05255, A0A4P6F209), ddl (ET471_17310, A0A4P6F6G5)
  2 D-alanine + ATP = D-alanyl-D-alanine + ADP + phosphate + H(+) [RHEA:11224]
Member: UDP-N-acetylmuramate dehydrogenase (EC 1.3.1.98). Genes: murB (ET471_08440, A0A4P6FHE9)
  UDP-N-acetyl-alpha-D-muramate + NADP(+) = UDP-N-acetyl-3-O-(1-carboxyvinyl)-alpha-D-glucosamine + NADPH + H(+) [RHEA:12248]
Member: glutamate racemase (EC 5.1.1.3). Genes: murI (ET471_10580, A0A4P6F471)
  L-glutamate = D-glutamate [RHEA:12813]
Member: UDP-N-acetylmuramoyl-L-alanine--D-glutamate ligase (EC 6.3.2.9). Genes: murD (ET471_11865, A0A4P6F7T4)
  UDP-N-acetyl-alpha-D-muramoyl-L-alanine + D-glutamate + ATP = UDP-N-acetyl-alpha-D-muramoyl-L-alanyl-D-glutamate + ADP + phosphate + H(+) [RHEA:16429]
Member: UDP-N-acetylglucosamine 1-carboxyvinyltransferase (EC 2.5.1.7). Genes: murA (ET471_17370, A0A4V0YGL0)
  phosphoenolpyruvate + UDP-N-acetyl-alpha-D-glucosamine = UDP-N-acetyl-3-O-(1-carboxyvinyl)-alpha-D-glucosamine + phosphate [RHEA:18681]
Member: UDP-N-acetylmuramate--L-alanine ligase (EC 6.3.2.8). Genes: murC (ET471_11880, A0A4P6F5J2)
  UDP-N-acetyl-alpha-D-muramate + L-alanine + ATP = UDP-N-acetyl-alpha-D-muramoyl-L-alanine + ADP + phosphate + H(+) [RHEA:23372]
Member: UDP-N-acetylmuramoyl-tripeptide--D-alanyl-D-alanine ligase (EC 6.3.2.10). Genes: murF (ET471_11855, A0A4V0YGB5)
  D-alanyl-D-alanine + UDP-N-acetyl-alpha-D-muramoyl-L-alanyl-gamma-D-glutamyl-meso-2,6-diaminopimelate + ATP = UDP-N-acetyl-alpha-D-muramoyl-L-alanyl-gamma-D-glutamyl-meso-2,6-diaminopimeloyl-D-alanyl-D-alanine + ADP + phosphate + H(+) [RHEA:28374]
Member: phospho-N-acetylmuramoyl-pentapeptide-transferase (EC 2.7.8.13). Genes: mraY (ET471_11860, A0A4P6F4Q0)
  UDP-N-acetyl-alpha-D-muramoyl-L-alanyl-gamma-D-glutamyl-meso-2,6-diaminopimeloyl-D-alanyl-D-alanine + di-trans,octa-cis-undecaprenyl phosphate = di-trans,octa-cis-undecaprenyl diphospho-N-acetyl-alpha-D-muramoyl-L-alanyl-D-glutamyl-meso-2,6-diaminopimeloyl-D-alanyl-D-alanine + UMP [RHEA:28386]
Member: undecaprenyldiphospho-muramoylpentapeptide beta-N-acetylglucosaminyltransferase (EC 2.4.1.227). Genes: murG (ET471_11875, A0A4P6F4V5)
  di-trans,octa-cis-undecaprenyl diphospho-N-acetyl-alpha-D-muramoyl-L-alanyl-D-glutamyl-meso-2,6-diaminopimeloyl-D-alanyl-D-alanine + UDP-N-acetyl-alpha-D-glucosamine = di-trans,octa-cis-undecaprenyl diphospho-[N-acetyl-alpha-D-glucosaminyl-(1->4)]-N-acetyl-alpha-D-muramoyl-L-alanyl-D-glutamyl-meso-2,6-diaminopimeloyl-D-alanyl-D-alanine + UDP + H(+) [RHEA:31227]
Other members. Genes: murE (ET471_11850, A0A4P6F404), ET471_08445 (A0A4P6F6U4)
